Lysine biosynthesis in Nesiotobacter exalbescens DSM 16456
Subsystem of EMBL GEMs Nesiotobacter exalbescens DSM 16456, a genome-scale metabolic model of Nesiotobacter exalbescens DSM 16456. It holds 3 reactions and 2 genes.
The model file names no subsystems; reactions are grouped by the subsystem or pathway that their identifiers have in BiGG, VMH, KEGG or MetaCyc, so a group may be only a fragment of its pathway.

reaction | equation | compartment | EC | gene rule | PMID
L-2,3,4,5-tetrahydrodipicolinate N2-acetyltransferase | Acetyl-CoA + H2O + 2,3,4,5-Tetrahydrodipicolinate -> CoA + N-Acetyl-L-2-amino-6-oxopimelate | cytosol | 2.3.1.89 | WP_028481761.1 | -
E N-acetyl-L,L-diaminopimelate aminotransferase | L-Glutamate + N-Acetyl-L-2-amino-6-oxopimelate <-> 2-Oxoglutarate + N6-Acetyl-LL-2,6-diaminoheptanedioate | cytosol | 2.6.1.- | WP_028482637.1 | -
N-acetyl-L,L-diaminopimelate deacetylase | H2O + N6-Acetyl-LL-2,6-diaminoheptanedioate <-> LL-2,6-Diaminoheptanedioate + Acetate | cytosol | 3.5.1.47 | - | -